Organism: Sorghum bicolor
Source: MapMan bin assignment (PLAZA 5.0)

Genes assigned to this bin (3):
- LOC8061092 (farnesyl pyrophosphate synthase)
- LOC8068071 (farnesyl pyrophosphate synthase)
- LOC8080492 (farnesyl pyrophosphate synthase 1)

MapMan bin: Secondary metabolism > terpenoids > isoprenyl diphosphate biosynthesis > farnesyl diphosphate synthase
Identifier: 9.1.3.2
Parent bin: Secondary metabolism > terpenoids > isoprenyl diphosphate biosynthesis
